Fatty acid biosynthesis in Streptococcus mutans UA159

Class: Lipid metabolism. Proteins placed by automatic annotation (unreviewed entries).

Member: 3-oxoacyl-[acyl-carrier-protein] reductase (EC 1.1.1.100). Genes: fabG (SMU_1740, Q8DSN5)
  a (3R)-hydroxyacyl-[ACP] + NADP(+) = a 3-oxoacyl-[ACP] + NADPH + H(+) [RHEA:17397]
Member: beta-ketoacyl-[acyl-carrier-protein] synthase I (EC 2.3.1.41); beta-ketoacyl-[acyl-carrier-protein] synthase II (EC 2.3.1.179). Genes: fabF (SMU_1739, Q8DSN6)
  a fatty acyl-[ACP] + malonyl-[ACP] + H(+) = a 3-oxoacyl-[ACP] + holo-[ACP] + CO2 [RHEA:22836]
  (9Z)-hexadecenoyl-[ACP] + malonyl-[ACP] + H(+) = 3-oxo-(11Z)-octadecenoyl-[ACP] + holo-[ACP] + CO2 [RHEA:55040]
Other members. Genes: acp (SMU_1743, Q8DSN3), bccP (SMU_1738, Q8DSN7), acpP (SMU_27, Q8DWL8)
